Nucleotide salvage

Organism: Rattus norvegicus
Source: Reactome R-RNO-8956321; GO: nucleotide salvage (GO:0043173)

Inferred computationally, by protein orthology, from the curated human pathway; names of forms and residue numbers follow that pathway's proteins.

PMID: 4620886

Parent pathway: Nucleotide metabolism
Sub-pathways:
- Pyrimidine salvage
- Purine salvage

Members (sub-pathways included) (22): A0A8I5ZVU1, A0A8I6GCC5, Ada, Adk, Ampd1, Ampd2, Ampd3, Aprt, Cda, Dck, Dguok, Gmpr, Gmpr2, Hprt1, Pnp, Pudp, Tk2, Tymp, Uck1, Uck2, Upp1, Upp2